RNA biosynthesis > DNA-dependent RNA polymerase (Pol) complexes > Pol II catalytic components > subunit 2
Spirodela polyrhiza, MapMan bin assignment (PLAZA 5.0)

Identifier: 15.1.2.2
Parent bin: RNA biosynthesis > DNA-dependent RNA polymerase (Pol) complexes > Pol II catalytic components

Genes assigned to this bin (1):
- Spipo13G0009700
